Betaine biosynthesis via choline pathway in Roseovarius litoreus

Class: Amine and polyamine biosynthesis. Proteins placed by automatic annotation (unreviewed entries).

Sub-pathway: betaine aldehyde from choline (cytochrome c reductase route)
Step 1 of 1: choline dehydrogenase (EC 1.1.99.1). Genes: SAMN05443432_101425 (A0A1M7AFI2)
  choline + A = betaine aldehyde + AH2 [RHEA:17433]

Not placed at a step:
Other members. Genes: betI (SAMN05443432_101428, A0A1M7AF89)
